MapMan bin: RNA biosynthesis > DNA-dependent RNA polymerase (Pol) complexes > Pol I-V shared regulatory components > subunit 3
Species: Utricularia gibba
Database: MapMan bin assignment (PLAZA 5.0)
Identifier: 15.1.6.1
Parent bin: RNA biosynthesis > DNA-dependent RNA polymerase (Pol) complexes > Pol I-V shared regulatory components

Genes assigned to this bin (1):
- unitig_26.g10235
